L-arginine biosynthesis in Niallia endozanthoxylica

Class: Amino-acid biosynthesis. Proteins placed by automatic annotation (unreviewed entries).

Sub-pathway: N(2)-acetyl-L-ornithine from L-glutamate
Step 1 of 4: amino-acid N-acetyltransferase (EC 2.3.1.1); glutamate N-acetyltransferase (EC 2.3.1.35). Genes: argJ (F4V44_05940, A0A5J5HXK0)
  L-glutamate + acetyl-CoA = N-acetyl-L-glutamate + CoA + H(+) [RHEA:24292]
  N(2)-acetyl-L-ornithine + L-glutamate = N-acetyl-L-glutamate + L-ornithine [RHEA:15349]
Step 2 of 4: acetylglutamate kinase (EC 2.7.2.8). Genes: argB (F4V44_05945, A0A5J5HZ50)
  N-acetyl-L-glutamate + ATP = N-acetyl-L-glutamyl 5-phosphate + ADP [RHEA:14629]
Step 3 of 4: N-acetyl-gamma-glutamyl-phosphate reductase (EC 1.2.1.38). Genes: argC (F4V44_05935, A0A5J5HXL6)
  N-acetyl-L-glutamate 5-semialdehyde + phosphate + NADP(+) = N-acetyl-L-glutamyl 5-phosphate + NADPH + H(+) [RHEA:21588]
Step 4 of 4: acetylornithine transaminase (EC 2.6.1.11). Genes: argD (F4V44_05950, A0A5J5HZJ0)
  N(2)-acetyl-L-ornithine + 2-oxoglutarate = N-acetyl-L-glutamate 5-semialdehyde + L-glutamate [RHEA:18049]

Sub-pathway: carbamoyl phosphate from bicarbonate
Step 1 of 1: carbamoyl-phosphate synthase (glutamine-hydrolyzing) (EC 6.3.5.5). Genes: carA (F4V44_08635, A0A5J5HVI8), carA (F4V44_05955, A0A5J5HX18)
  hydrogencarbonate + L-glutamine + 2 ATP + H2O = carbamoyl phosphate + L-glutamate + 2 ADP + phosphate + 2 H(+) [RHEA:18633]
  L-glutamine + H2O = L-glutamate + NH4(+) [RHEA:15889]
Step 1 of 1: carbamoyl-phosphate synthase (glutamine-hydrolyzing) (EC 6.3.5.5); carbamoyl-phosphate synthase (ammonia) (EC 6.3.4.16). Genes: carB (F4V44_08630, A0A5J5HTS4), carB (F4V44_05960, A0A5J5HX38)
  hydrogencarbonate + L-glutamine + 2 ATP + H2O = carbamoyl phosphate + L-glutamate + 2 ADP + phosphate + 2 H(+) [RHEA:18633]
  hydrogencarbonate + NH4(+) + 2 ATP = carbamoyl phosphate + 2 ADP + phosphate + 2 H(+) [RHEA:18029]

Sub-pathway: L-arginine from L-ornithine and carbamoyl phosphate
Step 2 of 3: argininosuccinate synthase (EC 6.3.4.5). Genes: argG (F4V44_05705, A0A5J5HWZ6)
  L-citrulline + L-aspartate + ATP = 2-(N(omega)-L-arginino)succinate + AMP + diphosphate + H(+) [RHEA:10932]
Step 3 of 3: argininosuccinate lyase (EC 4.3.2.1). Genes: argH (F4V44_05710, A0A5J5HY89)
  2-(N(omega)-L-arginino)succinate = fumarate + L-arginine [RHEA:24020]

Not placed at a step:
Other members. Genes: argR (F4V44_10255, A0A5J5HX00)
